MapMan bin: Solute transport > channels > mechanosensitive ion channel (Piezo)
Species: Cucumis sativus
Database: MapMan bin assignment (MapMan store resource 536)
Identifier: 24.3.17
Parent bin: Solute transport > channels

Genes assigned to this bin (1):
- csav3_7g028480
